# Succinate Signalling During Inflammation (SMP0120886, PW122147)

Organism: Bos taurus
Category: Protein Pathway
Propagated by homology from SMP0084634

## Description
Succinate induces calcium mobilization in an adenylyl cyclase (AC) and protein kinase A (PKA)-dependent manner. Succinate receptor 1 (SUCNR1) engagement activates phospholipase C (PLC), resulting in the cleavage of phosphatidylinositol 4,5-bisphosphate (PIP2) into inositol trisphosphate (IP3) and diacylglycerol (DAG). These second messengers induce calcium mobilization and PKC activation, respectively, and subsequent nitric oxide (NO) and prostaglandin E2 (PGE2) production as well as p38 activation. PKC-dependent phosphorylation of extracellular signal-related kinases ERK1/2 can also drive PG production. SUCNR1 signaling might act in synergy with several inflammatory signaling cascades. PKA is known to phosphorylate and activate the p65 subunit of nuclear factor κB (NF-κB) and cAMP response element-binding protein (CREB). Furthermore, NF-κB, activating protein (AP)-1, nuclear factor of activated T cells (NFAT), and ETS domain-containing protein (Elk-1) are all downstream targets of PKC and MAPKs.

## Proteins
Nitric oxide synthase, endothelial (NOS3, P29473); Mitogen-activated protein kinase 1 (MAPK1, A2VE60); Cyclic AMP-responsive element-binding protein 1 (CREB1, O18957); 1-phosphatidylinositol 4,5-bisphosphate phosphodiesterase beta-1 (PLCB1, P10894); NF-kappa-B essential modulator (IKBKG, Q5EA16); Protein kinase C alpha type (PRKCA, P04409); Mitogen-activated protein kinase 13 (MAPK13, Q3T0N5); Inhibitor of nuclear factor kappa-B kinase subunit beta (IKBKB, Q95KV0); Prostaglandin G/H synthase 1 (PTGS1, A7YWD4); Inhibitor of nuclear factor kappa-B kinase subunit alpha (CHUK, A7YWD1); NF-kappa-B inhibitor zeta (NFKBIZ, A7Z059)

## Metabolites
Calcium; DG(16:0/20:4(5Z,8Z,11Z,14Z)/0:0); Inositol 1,3,4-trisphosphate; Nitric oxide; PIP2(18:1(11Z)/20:3(8Z,11Z,14Z)); Prostaglandin E2; Succinic acid

## Steps
1. Transport: NF-kappa-B inhibitor zeta (NFKBIZ) [Nucleus] => NF-kappa-B inhibitor zeta (NFKBIZ) [Cytoplasm]
2. NF-kappa-B inhibitor zeta (NFKBIZ) + Inhibitor of nuclear factor kappa-B kinase subunit beta (IKBKB) => NF-kappa-B inhibitor zeta (NFKBIZ); catalyst: Inhibitor of nuclear factor kappa-B kinase (IKBKB, CHUK, IKBKG); in Cytoplasm
3. PIP2(18:1(11Z)/20:3(8Z,11Z,14Z)) => Inositol 1,3,4-trisphosphate + DG(16:0/20:4(5Z,8Z,11Z,14Z)/0:0); catalyst: 1-phosphatidylinositol 4,5-bisphosphate phosphodiesterase beta-1 (PLCB1); EC 3.1.4.11; in Cytoplasm

## Regulation
Inositol 1,3,4-trisphosphate activates (+) Calcium
Succinate receptor 1 activates (+) Phospholipase C, beta 1
Calcium activates (+) Mitogen-activated protein kinase 11
Protein kinase C activates (+) Inhibitor of nuclear factor kappa-B kinase (IKBKB, CHUK, IKBKG)
Succinic acid activates (+) Succinate receptor 1
COX1 homodimer complex activates (+) Prostaglandin E2
DG(16:0/20:4(5Z,8Z,11Z,14Z)/0:0) activates (+) Protein kinase C
Nitric-oxide synthase, endothelial (NOS3) activates (+) Nitric oxide
Calcium activates (+) Nitric-oxide synthase, endothelial (NOS3)
Mitogen-activated protein kinase 11 activates (+) Cyclic AMP-responsive element-binding protein 1 (CREB1)
ERK1, ERK2 activates (+) COX1 homodimer complex
Protein kinase C activates (+) ERK1, ERK2

## References
PMID 2455601, PMID 2211670, PMID 15010226, PMID 12459277, PMID 16305752, PMID 1378626, PMID 1385480, PMID 1379225, PMID 3755547, PMID 3045562, PMID 8349635, PMID 9348208, PMID 1837490, PMID 1309910, PMID 8057465